Organism: Sorghum bicolor
Source: MapMan bin assignment (PLAZA 5.0)

SYP5-group component (2):
LOC8077973, LOC110436404

SYP6-group component (2):
- LOC8073619 (60S ribosomal protein L3)
- LOC8077409 (syntaxin-61)

SYP7-group component (2):
- LOC8055562 (syntaxin-71)
- LOC8063555 (syntaxin-71)

Bs14-group component (2):
LOC110434327 LOC8054839

SFT12-group component (2):
LOC8058352, LOC8081997

MapMan bin: Vesicle trafficking > post-Golgi trafficking > target membrane fusion > membrane fusion complexes > Qc-type SNARE components
Identifier: 22.3.5.1.4
Parent bin: Vesicle trafficking > post-Golgi trafficking > target membrane fusion > membrane fusion complexes
Child terms with annotated genes: Vesicle trafficking > post-Golgi trafficking > target membrane fusion > membrane fusion complexes > Qc-type SNARE components > SYP5-group component (2); Vesicle trafficking > post-Golgi trafficking > target membrane fusion > membrane fusion complexes > Qc-type SNARE components > SYP6-group component (2); Vesicle trafficking > post-Golgi trafficking > target membrane fusion > membrane fusion complexes > Qc-type SNARE components > SYP7-group component (2); Vesicle trafficking > post-Golgi trafficking > target membrane fusion > membrane fusion complexes > Qc-type SNARE components > Bs14-group component (2); Vesicle trafficking > post-Golgi trafficking > target membrane fusion > membrane fusion complexes > Qc-type SNARE components > SFT12-group component (2)
